Inflorescence development

Organism: Panicum hallii ("FIL2")
Source: Plant Reactome R-PHA-8934088; GO: inflorescence development (GO:0010229)

Inferred computationally, by protein orthology, from the curated rice pathway; names of forms and residue numbers follow that pathway's proteins.

Parent pathway: Reproductive structure development
Child pathways:
- Long day regulated expression of florigens
- Short day regulated expression of florigens
- Transition from vegetative to reproductive shoot apical meristem

Participating genes (sub-pathways included) (44): GQ55_1G036400, GQ55_1G295800, GQ55_1G369300, GQ55_1G405600, GQ55_1G419700, GQ55_2G008000, GQ55_2G086000, GQ55_2G167800, GQ55_2G214200, GQ55_2G338800, GQ55_2G473800, GQ55_2G481100, GQ55_3G142300, GQ55_3G187000, GQ55_3G220500, GQ55_3G424000, GQ55_4G197100, GQ55_4G281300, GQ55_4G306000, GQ55_4G326800, GQ55_4G332500, GQ55_5G036900, GQ55_5G183400, GQ55_5G504000, GQ55_6G004600, GQ55_6G050000, GQ55_6G196600, GQ55_7G017000, GQ55_7G268800, GQ55_7G307500, GQ55_9G031900, GQ55_9G054200, GQ55_9G074300, GQ55_9G081900, GQ55_9G103200, GQ55_9G114600, GQ55_9G223300, GQ55_9G240100, GQ55_9G417400, GQ55_9G500400, GQ55_9G514000, GQ55_9G597900, GQ55_9G612000, GQ55_9G636000